Nucleotide metabolism > purines > extracellular ATP > adenine uptake transporter (AZG)
Chenopodium quinoa, MapMan bin assignment (MapMan store resource 546)

Identifier: 6.1.6.5
Parent bin: Nucleotide metabolism > purines > extracellular ATP

Genes assigned to this bin (6):
aur62025734-ra, aur62012356-ra, aur62001272-ra, aur62025733-ra, aur62001273-ra, aur62003432-ra
